Tetrahydrofolate interconversion in Friedmanniella luteola

Class: One-carbon metabolism. Proteins placed by automatic annotation (unreviewed entries).

Member: glycine hydroxymethyltransferase (EC 2.1.2.1). Genes: glyA (SAMN04488543_0513, A0A1H1M0I9)
  (6R)-5,10-methylene-5,6,7,8-tetrahydrofolate + glycine + H2O = (6S)-5,6,7,8-tetrahydrofolate + L-serine [RHEA:15481]
Member: methylenetetrahydrofolate reductase (NADH) (EC 1.5.1.54); methylenetetrahydrofolate reductase [NAD(P)H] (EC 1.5.1.20). Genes: SAMN04488543_1026 (A0A1H1P981)
  (6S)-5-methyl-5,6,7,8-tetrahydrofolate + NAD(+) = (6R)-5,10-methylene-5,6,7,8-tetrahydrofolate + NADH + H(+) [RHEA:19821]
Member: methenyltetrahydrofolate cyclohydrolase (EC 3.5.4.9); methylenetetrahydrofolate dehydrogenase (NADP(+)) (EC 1.5.1.5). Genes: folD (SAMN04488543_3410, A0A1H1YS05)
  (6R)-5,10-methenyltetrahydrofolate + H2O = (6R)-10-formyltetrahydrofolate + H(+) [RHEA:23700]
  (6R)-5,10-methylene-5,6,7,8-tetrahydrofolate + NADP(+) = (6R)-5,10-methenyltetrahydrofolate + NADPH [RHEA:22812]
Other members. Genes: SAMN04488543_4138 (A0A1H2A0Q6)
